A KEGG organism pathway
Organism: Streptomyces malaysiensis HNM0141 (Prokaryotes > Bacteria > Actinomycetota > Streptomyces)
Derived from the reference map by orthology, which does not show that the pathway is active here.

[Genes]
- I1A49_30220: undecaprenyl/decaprenyl-phosphate alpha-N-acetylglucosaminyl 1-phosphate transferase [K02851; EC 2.7.8.33, 2.7.8.35]

The pathway described above: Exopolysaccharide biosynthesis - Streptomyces malaysiensis HNM0141
KEGG pathway ssoi00543
Class: Metabolism > Glycan biosynthesis and metabolism
